# beta-Alanine metabolism - Aureibaculum algae
KEGG pathway fbe00410
Organism: Aureibaculum algae (Prokaryotes > Bacteria > Bacteroidota > Aureibaculum)
Derived from the reference map by orthology, which does not show that the pathway is active here.
Class: Metabolism > Metabolism of other amino acids

Reactions
- beta-Alanine => Pantothenate. ATP + (R)-Pantoate + beta-Alanine <=> AMP + Diphosphate + Pantothenate (R02473, EC 6.3.2.1). Catalysed by pantoate--beta-alanine ligase: FF125_21115.
- L-Aspartate => beta-Alanine. L-Aspartate <=> beta-Alanine + CO2 (R00489, EC 4.1.1.11). Catalysed by aspartate 1-decarboxylase: FF125_21120.
- 3-Aminopropanal => beta-Alanine. 3-Aminopropanal + NAD+ + H2O <=> beta-Alanine + NADH + H+ (R00904, EC 1.2.1.3). Catalysed by aldehyde dehydrogenase (NAD+): FF125_13620.
- 4-Aminobutyraldehyde => 4-Aminobutanoate. 4-Aminobutyraldehyde + NAD+ + H2O <=> 4-Aminobutanoate + NADH + H+ (R02549, EC 1.2.1.3). Catalysed by aldehyde dehydrogenase (NAD+): FF125_13620.
